GDP-alpha-D-mannose biosynthesis in Aplosporella prunicola CBS 121167

Class: Nucleotide-sugar biosynthesis. Proteins placed by automatic annotation (unreviewed entries).

Sub-pathway: alpha-D-mannose 1-phosphate from D-fructose 6-phosphate
Step 1 of 2: mannose-6-phosphate isomerase (EC 5.3.1.8). Genes: K452DRAFT_271956 (A0A6A6BB39), K452DRAFT_226375 (A0A6A6BGP2)
  D-mannose 6-phosphate = D-fructose 6-phosphate [RHEA:12356]
Step 2 of 2: phosphomannomutase (EC 5.4.2.8). Genes: K452DRAFT_360802 (A0A6A6B8G1)
  alpha-D-mannose 1-phosphate = D-mannose 6-phosphate [RHEA:11140]

Sub-pathway: GDP-alpha-D-mannose from alpha-D-mannose 1-phosphate (GTP route)
Step 1 of 1: mannose-1-phosphate guanylyltransferase (EC 2.7.7.13). Genes: K452DRAFT_99517 (A0A6A6B083)
  alpha-D-mannose 1-phosphate + GTP + H(+) = GDP-alpha-D-mannose + diphosphate [RHEA:15229]
